Organism: Synechococcus elongatus PCC 6301. Proteins placed by automatic annotation (unreviewed entries).

Sub-pathway: D-alanine from L-alanine
Step 1 of 1: alanine racemase (EC 5.1.1.1). Genes: alr (syc1896_d, A0A0H3K3Y1)
  L-alanine = D-alanine [RHEA:20249]

Pathway: D-alanine biosynthesis (amino-acid biosynthesis) in Synechococcus elongatus PCC 6301.
